Carbohydrate-active enzymes of one genome, by CAZy family (locus or protein name [GenBank protein]).
Glycoside Hydrolases (GH) in 20 proteins; GlycosylTransferases (GT) in 23 proteins; Carbohydrate Esterases (CE) in 3 proteins; Carbohydrate-Binding Modules (CBM) in 5 proteins

GH1
  QFC96_00480 [WHQ78295.1]
  QFC96_01105 [WHQ78399.1]
  QFC96_01295 [WHQ78429.1]
  QFC96_06560 [WHQ77554.1]
  QFC96_06210 [WHQ77490.1]
  QFC96_00755 [WHQ78346.1]
  QFC96_00465 [WHQ78292.1]
  QFC96_02360 [WHQ78625.1]
GH13
  QFC96_06360 [WHQ77516.1]
GH25
  QFC96_02320 [WHQ78617.1]
GH32
  QFC96_10370 (fragment) [WHQ79249.1]
GH42
  QFC96_09265 (fragment) [WHQ78017.1]
GH65
  QFC96_09985 [WHQ78145.1]
GH73
  QFC96_02205 [WHQ78594.1]
GH73+CBM50+CBM50+CBM50+CBM50+CBM50
  QFC96_02810 [WHQ78705.1]
GH91
  QFC96_10360 [WHQ79236.1]
GH170
  QFC96_09220 [WHQ78009.1]
  QFC96_04745 [WHQ79074.1]
GHnc
  QFC96_09620 [WHQ78075.1]
GT2
  QFC96_08970 (fragment) [WHQ77966.1]
  QFC96_06515 [WHQ77545.1]
  QFC96_09200 (fragment) [WHQ78005.1]
  QFC96_02125 [WHQ78579.1]
  QFC96_02120 [WHQ78578.1]
  QFC96_02090 [WHQ78572.1]
  QFC96_02135 [WHQ78581.1]
  QFC96_02420 [WHQ78635.1]
  QFC96_02095 [WHQ78573.1]
  QFC96_02500 [WHQ78650.1]
GT4
  QFC96_06410 [WHQ77525.1]
  QFC96_00065 (fragment) [WHQ78215.1]
  QFC96_07855 [WHQ77793.1]
  QFC96_02490 [WHQ78648.1]
  QFC96_02495 [WHQ78649.1]
GT8+GT8
  QFC96_09370 [WHQ78035.1]
GT28
  QFC96_04240 (MurG) [WHQ78979.1]
GT51
  QFC96_05405 [WHQ77337.1]
  QFC96_07210 [WHQ77679.1]
  QFC96_08245 [WHQ77835.1]
GT119
  QFC96_05960 [WHQ77444.1]
  QFC96_04575 [WHQ79044.1]
GT122
  QFC96_02505 [WHQ78651.1]
CE4
  QFC96_00695 [WHQ78334.1]
CE9
  QFC96_02035 (NagA) [WHQ78561.1]
CEnc
  QFC96_09405 [WHQ78041.1]
CBM34+GH13
  QFC96_09975 [WHQ78143.1]
CBM50
  QFC96_06150 [WHQ77481.1]
  QFC96_06190 [WHQ77486.1]
  QFC96_04885 [WHQ79102.1]

Together, these records describe Latilactobacillus curvatus ZHA1.